L-homocysteine biosynthesis in Stenotrophobium rhamnosiphilum

Class: Amino-acid biosynthesis. Proteins placed by automatic annotation (unreviewed entries).

Sub-pathway: L-homocysteine from S-adenosyl-L-homocysteine
Step 1 of 1: adenosylhomocysteinase (EC 3.13.2.1). Genes: ahcY (CJD38_10145, A0A2T5MGF3)
  S-adenosyl-L-homocysteine + H2O = L-homocysteine + adenosine [RHEA:21708]
